Organism: Macrococcus brunensis. Proteins placed by automatic annotation (unreviewed entries).

Sub-pathway: 2-hydroxy-3-oxobutyl phosphate from D-ribulose 5-phosphate
Step 1 of 1: 3,4-dihydroxy-2-butanone-4-phosphate synthase (EC 4.1.99.12); GTP cyclohydrolase II (EC 3.5.4.25). Genes: ribB (ERX27_02365, A0A4R6BFJ0)
  D-ribulose 5-phosphate = (2S)-2-hydroxy-3-oxobutyl phosphate + formate + H(+) [RHEA:18457]
  GTP + 4 H2O = 2,5-diamino-6-hydroxy-4-(5-phosphoribosylamino)-pyrimidine + formate + 2 phosphate + 3 H(+) [RHEA:23704]

Sub-pathway: 5-amino-6-(D-ribitylamino)uracil from GTP
Step 2 of 4: diaminohydroxyphosphoribosylaminopyrimidine deaminase (EC 3.5.4.26); 5-amino-6-(5-phosphoribosylamino)uracil reductase (EC 1.1.1.193). Genes: ribD (ERX27_02375, A0A4R6BFV8)
  2,5-diamino-6-hydroxy-4-(5-phosphoribosylamino)-pyrimidine + H2O + H(+) = 5-amino-6-(5-phospho-D-ribosylamino)uracil + NH4(+) [RHEA:21868]
  5-amino-6-(5-phospho-D-ribitylamino)uracil + NADP(+) = 5-amino-6-(5-phospho-D-ribosylamino)uracil + NADPH + H(+) [RHEA:17845]

Sub-pathway: riboflavin from 2-hydroxy-3-oxobutyl phosphate and 5-amino-6-(D-ribitylamino)uracil
Step 1 of 2: 6,7-dimethyl-8-ribityllumazine synthase (EC 2.5.1.78). Genes: ribH (ERX27_02360, A0A4R6BFQ7)
  (2S)-2-hydroxy-3-oxobutyl phosphate + 5-amino-6-(D-ribitylamino)uracil = 6,7-dimethyl-8-(1-D-ribityl)lumazine + phosphate + 2 H2O + H(+) [RHEA:26152]

Pathway: riboflavin biosynthesis (cofactor biosynthesis) in Macrococcus brunensis.
